A KEGG organism pathway
Organism: Galendromus occidentalis (western predatory mite) (Eukaryotes > Animals > other Arthropods > Chelicerates)
Projected from a reference pathway through KEGG orthologs, so not all of it need apply to this organism.

Reaction sequence 1
1. [Protein]-L-serine => (Xyl)1 (Ser)1. UDP-D-xylose + [Protein]-L-serine <=> UDP + G00154 (R05925, EC 2.4.2.26). Catalysed by protein xylosyltransferase: oxt (100905757).
2. (Xyl)1 (Ser)1 => (Gal)1 (Xyl)1 (Ser)1. UDP-D-galactose + G00154 <=> UDP + G00155 (R05926, EC 2.4.1.133). Catalysed by xylosylprotein 4-beta-galactosyltransferase: beta4GalT7 (100899811).
3. (Gal)1 (Xyl)1 (Ser)1 => (Gal)2 (Xyl)1 (Ser)1. UDP-D-galactose + G00155 <=> UDP + G00156 (R05927, EC 2.4.1.134). Catalysed by galactosylxylosylprotein 3-beta-galactosyltransferase: 100898474.
4. (Gal)2 (Xyl)1 (Ser)1 => (Gal)2 (GlcA)1 (Xyl)1 (Ser)1. UDP-D-glucuronate + G00156 <=> UDP + G00157 (R05928, EC 2.4.1.135). Catalysed by galactosylgalactosylxylosylprotein 3-beta-glucuronosyltransferase 3: 100907521.

Reaction sequence 2
1. (Gal)2 (GlcA)1 (Xyl)1 (Ser)1 => (Gal)2 (GlcA)1 (GlcNAc)1 (Xyl)1 (Ser)1. UDP-N-acetyl-D-glucosamine + G00157 <=> UDP + G00162 (R05930, EC 2.4.1.223). Catalysed by alpha-1,4-N-acetylglucosaminyltransferase EXTL3: 100906181, 100906325.
2. (Gal)2 (GlcA)1 (GlcNAc)1 (Xyl)1 (Ser)1 => (Gal)2 (GlcA)2 (GlcNAc)1 (Xyl)1 (Ser)1. UDP-D-glucuronate + G00162 <=> UDP + G00163 (R05935, EC 2.4.1.225). Catalysed by glucuronyl/N-acetylglucosaminyl transferase EXT1: 100909083.
3. (Gal)2 (GlcA)2 (GlcNAc)1 (Xyl)1 (Ser)1 => (Gal)2 (GlcA)2 (GlcNAc)2 (Xyl)1 (Ser)1. UDP-N-acetyl-D-glucosamine + G00163 <=> UDP + G00164 (R05936, EC 2.4.1.224). Catalysed by alpha-1,4-N-acetylglucosaminyltransferase EXTL3: 100906181, 100906325.

Further reactions
- G00164 + UDP-D-glucuronate <=> G00165 + UDP (R10138, EC 2.4.1.225). Catalysed by glucuronyl/N-acetylglucosaminyl transferase EXT1: 100909083.
- G00165 + UDP-N-acetyl-D-glucosamine <=> G13062 + UDP (R10139, EC 2.4.1.224). Catalysed by glucuronyl/N-acetylglucosaminyl transferase EXT1: 100909083.

Other genes on the map
- sfl (100898695): LOW QUALITY PROTEIN: bifunctional heparan sulfate N-deacetylase/N-sulfotransferase [K02577; EC 3.5.1.-, 2.8.2.8]
- Hsepi (100899463): D-glucuronyl C5-epimerase B [K01793; EC 5.1.3.17]
- Hs2st (100909280): heparan sulfate 2-O-sulfotransferase 1 [K02513; EC 2.8.2.-]
- 100905315: heparan-sulfate 6-O-sulfotransferase 3 [K02514; EC 2.8.2.-]
- 100907295: heparan-sulfate 6-O-sulfotransferase 1 [K02514; EC 2.8.2.-]
- 100899654: heparan sulfate glucosamine 3-O-sulfotransferase 5 [K08104; EC 2.8.2.23]

Name of this pathway: Glycosaminoglycan biosynthesis - heparan sulfate / heparin - Galendromus occidentalis (western predatory mite)
KEGG pathway goe00534
Class: Metabolism > Glycan biosynthesis and metabolism

Modules complete in this genome
- Glycosaminoglycan biosynthesis, linkage tetrasaccharide (M00057)
- Glycosaminoglycan biosynthesis, heparan sulfate backbone (M00059)
